A KEGG organism pathway
Organism: Aeromonas rivipollensis (Prokaryotes > Bacteria > other Gammaproteobacteria > Aeromonas)
Projected from a reference pathway through KEGG orthologs, so not all of it need apply to this organism.

Reaction sequence 1
1) Acetyl-CoA + Oxaloacetate <=> Citrate. Citrate + CoA <=> Acetyl-CoA + H2O + Oxaloacetate (R00351, EC 2.3.3.1). Catalysed by citrate synthase: gltA (C7N77_15745).
2) Citrate <=> cis-Aconitate. Citrate <=> cis-Aconitate + H2O (R01325, EC 4.2.1.3). Catalysed by aconitate hydratase 2 / 2-methylisocitrate dehydratase: acnB (C7N77_06460).
3) cis-Aconitate <=> Isocitrate. Isocitrate <=> cis-Aconitate + H2O (R01900, EC 4.2.1.3). Catalysed by aconitate hydratase 2 / 2-methylisocitrate dehydratase: acnB.
4) Isocitrate => Glyoxylate. Isocitrate <=> Succinate + Glyoxylate (R00479, EC 4.1.3.1). Catalysed by isocitrate/methylisocitrate lyase: C7N77_11340.
5) Acetyl-CoA + Glyoxylate <=> (S)-Malate. (S)-Malate + CoA <=> Acetyl-CoA + H2O + Glyoxylate (R00472, EC 2.3.3.9). Catalysed by malate synthase: C7N77_11345.
6) (S)-Malate <=> Oxaloacetate. (S)-Malate + NAD+ <=> Oxaloacetate + NADH + H+ (R00342, EC 1.1.1.37). Catalysed by malate dehydrogenase: C7N77_01225.

Further reactions
- Acetyl-CoA => Acetoacetyl-CoA. 2 Acetyl-CoA <=> CoA + Acetoacetyl-CoA (R00238, EC 2.3.1.9). Catalysed by acetyl-CoA C-acetyltransferase: C7N77_14725.
- Acetoacetyl-CoA => (R)-3-Hydroxybutanoyl-CoA. (R)-3-Hydroxybutanoyl-CoA + NADP+ <=> Acetoacetyl-CoA + NADPH + H+ (R01977, EC 1.1.1.36). Catalysed by acetoacetyl-CoA reductase: C7N77_13105.
- 2-Phosphoglycolate => Glycolate. 2-Phosphoglycolate + H2O <=> Glycolate + Orthophosphate (R01334, EC 3.1.3.18). Catalysed by phosphoglycolate phosphatase: C7N77_19295.
- Hydrogen peroxide => Oxygen. 2 Hydrogen peroxide <=> Oxygen + 2 H2O (R00009, EC 1.11.1.6). Catalysed by catalase: C7N77_05785.
- Glycine => L-Serine. 5,10-Methylenetetrahydrofolate + Glycine + H2O <=> Tetrahydrofolate + L-Serine (R00945, EC 2.1.2.1). Catalysed by glycine hydroxymethyltransferase: glyA (C7N77_19985).
- Hydroxypyruvate => D-Glycerate. D-Glycerate + NAD+ <=> Hydroxypyruvate + NADH + H+ (R01388, EC 1.1.1.29). Catalysed by glycerate dehydrogenase: C7N77_19525.
- Glycine => Ammonia. Glycine + Tetrahydrofolate + NAD+ <=> 5,10-Methylenetetrahydrofolate + Ammonia + CO2 + NADH + H+ (R01221, EC 1.4.1.27). Catalysed by glycine cleavage system P protein (glycine dehydrogenase): C7N77_12560; dihydrolipoyl dehydrogenase: lpdA (C7N77_06445); glycine cleavage system T protein (aminomethyltransferase): gcvT (C7N77_12550); glycine cleavage system H protein: gcvH (C7N77_12555).
- Glycolate <=> Glyoxylate. Glycolate + NAD+ <=> Glyoxylate + NADH + H+ (R00717, EC 1.1.1.29). Catalysed by glycerate dehydrogenase: C7N77_19525.
- L-Glutamate => L-Glutamine. ATP + L-Glutamate + Ammonia <=> ADP + Orthophosphate + L-Glutamine (R00253, EC 6.3.1.2). Catalysed by glutamine synthetase: glnA (C7N77_03185), C7N77_05050.
- D-Glycerate => 2-Phospho-D-glycerate. D-Glycerate + ATP <=> 2-Phospho-D-glycerate + ADP (R08572, EC 2.7.1.165). Catalysed by glycerate 2-kinase: C7N77_01315.
- Acetate => Acetyl-CoA. ATP + Acetate + CoA <=> AMP + Diphosphate + Acetyl-CoA (R00235, EC 6.2.1.1). Catalysed by acetyl-CoA synthetase: acs (C7N77_20035).
- 4-Hydroxy-2-oxoglutarate <=> Pyruvate + Glyoxylate (R00470, EC 4.1.3.42). Catalysed by 2-dehydro-3-deoxyphosphogluconate aldolase / (4S)-4-hydroxy-2-oxoglutarate aldolase: C7N77_03120, C7N77_15870.
- N-Formylderivatives => Formate. 10-Formyltetrahydrofolate + H2O <=> Formate + Tetrahydrofolate (R00944, EC 3.5.1.10). Catalysed by formyltetrahydrofolate deformylase: purU (C7N77_09880).

This pathway is Glyoxylate and dicarboxylate metabolism - Aeromonas rivipollensis.
KEGG pathway arv00630
Class: Metabolism > Carbohydrate metabolism

Modules complete in this genome
- Glyoxylate cycle (M00012)
- Glycine cleavage system (M00621)
